Organism: Nitrosomonas nitrosa. Proteins placed by automatic annotation (unreviewed entries).

Sub-pathway: UDP-N-acetyl-alpha-D-glucosamine from N-acetyl-alpha-D-glucosamine 1-phosphate
Step 1 of 1: UDP-N-acetylglucosamine diphosphorylase (EC 2.7.7.23); glucosamine-1-phosphate N-acetyltransferase (EC 2.3.1.157). Genes: glmU (SAMN05421880_12237, A0A1I4S380)
  N-acetyl-alpha-D-glucosamine 1-phosphate + UTP + H(+) = UDP-N-acetyl-alpha-D-glucosamine + diphosphate [RHEA:13509]
  alpha-D-glucosamine 1-phosphate + acetyl-CoA = N-acetyl-alpha-D-glucosamine 1-phosphate + CoA + H(+) [RHEA:13725]

Pathway: UDP-N-acetyl-alpha-D-glucosamine biosynthesis (nucleotide-sugar biosynthesis) in Nitrosomonas nitrosa.
